Clusters of the STRING functional association network
Organism: Pristionchus pacificus

Mixed, incl. Male germ-line sex determination, and Regulation of apoptotic process involved in development: WBGene00277241, WBGene00278336, WBGene00100946, WBGene00113115, WBGene00115600
Mostly uncharacterized, incl. Tubulin/FtsZ family, GTPase domain, and 7 transmembrane sweet-taste receptor of 3 GCPR: WBGene00202613, WBGene00203572, WBGene00205928, WBGene00272295, WBGene00272129, WBGene00274778, WBGene00276536, WBGene00275753, WBGene00278187, WBGene00277691, WBGene00279026, WBGene00281097, WBGene00279701, WBGene00280204, WBGene00280675, WBGene00089601, WBGene00090985, WBGene00091449, WBGene00091749, WBGene00091785, WBGene00092423, WBGene00092447, WBGene00092571, WBGene00092876, WBGene00095221, WBGene00095612, WBGene00095635, WBGene00096139, WBGene00096389, WBGene00096858, WBGene00098272, WBGene00101020, WBGene00101459, WBGene00102728, WBGene00105067, WBGene00107447, WBGene00108049, WBGene00108107, WBGene00108330, WBGene00109873, WBGene00112300, WBGene00116817, WBGene00118406, WBGene00118506
Nucleotide-activated protein kinase complex, and Adenylate sensor of SNF1-like protein kinase: WBGene00273939, WBGene00273965, WBGene00276922, WBGene00277629, WBGene00089615, WBGene00107249, WBGene00108709, WBGene00109172, WBGene00114307, WBGene00116867, WBGene00116894
Nucleotide-activated protein kinase complex, and Adenylate sensor of SNF1-like protein kinase: WBGene00273965, WBGene00277629, WBGene00089615, WBGene00108709, WBGene00116867
Mixed, incl. Tubulin/FtsZ family, GTPase domain, and 7 transmembrane sweet-taste receptor of 3 GCPR: WBGene00202613, WBGene00203572, WBGene00205928, WBGene00272295, WBGene00272129, WBGene00274778, WBGene00275753, WBGene00278187, WBGene00277691, WBGene00279026, WBGene00281097, WBGene00279701, WBGene00280675, WBGene00089601, WBGene00090985, WBGene00091449, WBGene00091749, WBGene00091785, WBGene00092423, WBGene00092447, WBGene00092571, WBGene00092876, WBGene00095221, WBGene00095612, WBGene00095635, WBGene00096139, WBGene00096389, WBGene00101020, WBGene00101459, WBGene00102728, WBGene00105067, WBGene00107447, WBGene00108049, WBGene00108107, WBGene00109873, WBGene00112300, WBGene00116817, WBGene00118406, WBGene00118506
Mixed, incl. Tubulin/FtsZ family, GTPase domain, and 7 transmembrane sweet-taste receptor of 3 GCPR: WBGene00202613, WBGene00203572, WBGene00205928, WBGene00272129, WBGene00274778, WBGene00278187, WBGene00277691, WBGene00279026, WBGene00281097, WBGene00279701, WBGene00280675, WBGene00090985, WBGene00091449, WBGene00091749, WBGene00091785, WBGene00092423, WBGene00092447, WBGene00092571, WBGene00092876, WBGene00095612, WBGene00096139, WBGene00096389, WBGene00101020, WBGene00101459, WBGene00102728, WBGene00105067, WBGene00107447, WBGene00108049, WBGene00108107, WBGene00109873, WBGene00112300, WBGene00116817, WBGene00118406, WBGene00118506
Positive regulation of lipid catabolic process, and Collagen triple helix repeat (20 copies): WBGene00278721, WBGene00283837, WBGene00090069, WBGene00105795, WBGene00109746
Mixed, incl. Tubulin/FtsZ family, GTPase domain, and 7 transmembrane sweet-taste receptor of 3 GCPR: WBGene00202613, WBGene00205928, WBGene00272129, WBGene00278187, WBGene00277691, WBGene00281097, WBGene00279701, WBGene00090985, WBGene00091449, WBGene00091749, WBGene00091785, WBGene00092423, WBGene00092447, WBGene00092571, WBGene00092876, WBGene00095612, WBGene00096139, WBGene00096389, WBGene00101020, WBGene00101459, WBGene00105067, WBGene00107447, WBGene00108049, WBGene00108107, WBGene00109873, WBGene00112300, WBGene00118406, WBGene00118506
Mixed, incl. CCAAT-binding transcription factor (CBF-B/NF-YA) subunit B, and N-terminal domain of unknown function (DUF4140): WBGene00272714, WBGene00092809, WBGene00102727, WBGene00105928, WBGene00109750, WBGene00115240
Mixed, incl. Tubulin/FtsZ family, GTPase domain, and 7 transmembrane sweet-taste receptor of 3 GCPR: WBGene00202613, WBGene00205928, WBGene00272129, WBGene00278187, WBGene00281097, WBGene00279701, WBGene00090985, WBGene00091449, WBGene00091785, WBGene00092423, WBGene00092447, WBGene00092571, WBGene00092876, WBGene00096139, WBGene00096389, WBGene00101020, WBGene00101459, WBGene00105067, WBGene00107447, WBGene00108049, WBGene00108107, WBGene00109873, WBGene00112300
Mixed, incl. G protein-coupled olfactory receptor activity, and RUNX1 interacts with co-factors whose precise effect on RUNX1 targets is not known: WBGene00202934, WBGene00205972, WBGene00272524, WBGene00272668, WBGene00273396, WBGene00272958, WBGene00273673, WBGene00273737, WBGene00275487, WBGene00274997, WBGene00277035, WBGene00279012, WBGene00279117, WBGene00278796, WBGene00278985, WBGene00279598, WBGene00279376, WBGene00279813, WBGene00279410, WBGene00279966, WBGene00280725, WBGene00284696, WBGene00090945, WBGene00092051, WBGene00092719, WBGene00095132, WBGene00095271, WBGene00095604, WBGene00096195, WBGene00097409, WBGene00097869, WBGene00100196, WBGene00101757, WBGene00103900, WBGene00105913, WBGene00107418, WBGene00111138, WBGene00114501, WBGene00115103, WBGene00116106, WBGene00116107
G protein-coupled olfactory receptor activity, and RUNX1 interacts with co-factors whose precise effect on RUNX1 targets is not known: WBGene00205972, WBGene00272524, WBGene00272668, WBGene00272958, WBGene00273673, WBGene00273737, WBGene00275487, WBGene00274997, WBGene00277035, WBGene00279012, WBGene00279117, WBGene00278796, WBGene00278985, WBGene00279598, WBGene00279376, WBGene00279813, WBGene00279410, WBGene00279966, WBGene00284696, WBGene00090945, WBGene00092051, WBGene00092719, WBGene00095132, WBGene00095271, WBGene00096195, WBGene00097409, WBGene00097869, WBGene00100196, WBGene00103900, WBGene00105913, WBGene00107418, WBGene00111138, WBGene00114501, WBGene00115103, WBGene00116106, WBGene00116107
G protein-coupled olfactory receptor activity, and RUNX1 interacts with co-factors whose precise effect on RUNX1 targets is not known: WBGene00205972, WBGene00272524, WBGene00272668, WBGene00273673, WBGene00273737, WBGene00275487, WBGene00274997, WBGene00277035, WBGene00279012, WBGene00279117, WBGene00278796, WBGene00278985, WBGene00279598, WBGene00279813, WBGene00279966, WBGene00284696, WBGene00090945, WBGene00092719, WBGene00095132, WBGene00095271, WBGene00096195, WBGene00097869, WBGene00100196, WBGene00103900, WBGene00105913, WBGene00107418, WBGene00111138, WBGene00114501, WBGene00115103, WBGene00116106, WBGene00116107
Mixed, incl. Tubulin/FtsZ family, GTPase domain, and Nine Cysteines Domain of family 3 GPCR: WBGene00205928, WBGene00278187, WBGene00279701, WBGene00090985, WBGene00091449, WBGene00091785, WBGene00092423, WBGene00092447, WBGene00092571, WBGene00096139, WBGene00096389, WBGene00101020, WBGene00107447, WBGene00108049, WBGene00108107, WBGene00109873, WBGene00112300
RUNX1 interacts with co-factors whose precise effect on RUNX1 targets is not known, and G protein-coupled olfactory receptor activity: WBGene00205972, WBGene00272524, WBGene00273673, WBGene00273737, WBGene00274997, WBGene00277035, WBGene00279117, WBGene00278796, WBGene00278985, WBGene00279813, WBGene00279966, WBGene00284696, WBGene00090945, WBGene00092719, WBGene00095132, WBGene00095271, WBGene00096195, WBGene00100196, WBGene00103900, WBGene00105913, WBGene00107418, WBGene00111138, WBGene00114501, WBGene00115103, WBGene00116106, WBGene00116107
RUNX1 interacts with co-factors whose precise effect on RUNX1 targets is not known, and G protein-coupled olfactory receptor activity: WBGene00205972, WBGene00272524, WBGene00273673, WBGene00274997, WBGene00277035, WBGene00279813, WBGene00284696, WBGene00090945, WBGene00092719, WBGene00095132, WBGene00095271, WBGene00096195, WBGene00100196, WBGene00103900, WBGene00105913, WBGene00107418, WBGene00111138, WBGene00114501, WBGene00115103, WBGene00116106, WBGene00116107
RUNX1 interacts with co-factors whose precise effect on RUNX1 targets is not known, and DEK C terminal domain: WBGene00205972, WBGene00273673, WBGene00274997, WBGene00277035, WBGene00284696, WBGene00090945, WBGene00092719, WBGene00095271, WBGene00100196, WBGene00103900, WBGene00105913, WBGene00107418, WBGene00114501, WBGene00115103, WBGene00116106, WBGene00116107
RUNX1 interacts with co-factors whose precise effect on RUNX1 targets is not known: WBGene00205972, WBGene00273673, WBGene00274997, WBGene00277035, WBGene00092719, WBGene00095271, WBGene00100196, WBGene00103900, WBGene00115103, WBGene00116106, WBGene00116107
SWI/SNF complex: WBGene00205972, WBGene00273673, WBGene00092719, WBGene00100196, WBGene00115103
RUNX1 interacts with co-factors whose precise effect on RUNX1 targets is not known: WBGene00274997, WBGene00095271, WBGene00103900, WBGene00116106, WBGene00116107
Mixed, incl. Tubulin/FtsZ family, GTPase domain, and Nine Cysteines Domain of family 3 GPCR: WBGene00278187, WBGene00279701, WBGene00090985, WBGene00091449, WBGene00092447, WBGene00092571, WBGene00096139, WBGene00107447, WBGene00108049, WBGene00108107
Tubulin/FtsZ family, GTPase domain, and Mitotic spindle pole: WBGene00090985, WBGene00092447, WBGene00096139, WBGene00107447, WBGene00108049
Mixed, incl. Conversion from APC/C:Cdc20 to APC/C:Cdh1 in late anaphase, and Regulation of cytokinesis: WBGene00202886, WBGene00202632, WBGene00203192, WBGene00206217, WBGene00272248, WBGene00273543, WBGene00273542, WBGene00274090, WBGene00273763, WBGene00275108, WBGene00274434, WBGene00275558, WBGene00276965, WBGene00277436, WBGene00278283, WBGene00278448, WBGene00278286, WBGene00278698, WBGene00278713, WBGene00278456, WBGene00278600, WBGene00280429, WBGene00281252, WBGene00280374, WBGene00282574, WBGene00091158, WBGene00091728, WBGene00091987, WBGene00091989, WBGene00092041, WBGene00092444, WBGene00092445, WBGene00096116, WBGene00096125, WBGene00097158, WBGene00098668, WBGene00100705, WBGene00100761, WBGene00101296, WBGene00102077, WBGene00105242, WBGene00105760, WBGene00106110, WBGene00106452, WBGene00107038, WBGene00107363, WBGene00108860, WBGene00108863, WBGene00110904, WBGene00110951, WBGene00111246, WBGene00112238, WBGene00113192, WBGene00114315, WBGene00115074, WBGene00115993, WBGene00117372, WBGene00118278, WBGene00118369
Mixed, incl. Conversion from APC/C:Cdc20 to APC/C:Cdh1 in late anaphase, and G2/M DNA replication checkpoint: WBGene00202886, WBGene00202632, WBGene00203192, WBGene00206217, WBGene00272248, WBGene00273543, WBGene00273542, WBGene00274090, WBGene00273763, WBGene00275108, WBGene00274434, WBGene00275558, WBGene00276965, WBGene00277436, WBGene00278286, WBGene00278698, WBGene00278713, WBGene00278456, WBGene00278600, WBGene00281252, WBGene00280374, WBGene00282574, WBGene00091158, WBGene00091987, WBGene00091989, WBGene00092041, WBGene00092444, WBGene00092445, WBGene00096116, WBGene00096125, WBGene00097158, WBGene00098668, WBGene00100705, WBGene00100761, WBGene00101296, WBGene00102077, WBGene00105242, WBGene00105760, WBGene00106110, WBGene00106452, WBGene00107038, WBGene00108860, WBGene00108863, WBGene00110904, WBGene00110951, WBGene00112238, WBGene00113192, WBGene00115074, WBGene00115993, WBGene00117372, WBGene00118278, WBGene00118369
Conversion from APC/C:Cdc20 to APC/C:Cdh1 in late anaphase, and G2/M DNA replication checkpoint: WBGene00202886, WBGene00202632, WBGene00203192, WBGene00206217, WBGene00273543, WBGene00273542, WBGene00273763, WBGene00275108, WBGene00274434, WBGene00275558, WBGene00276965, WBGene00277436, WBGene00278286, WBGene00278698, WBGene00278713, WBGene00278456, WBGene00278600, WBGene00281252, WBGene00280374, WBGene00282574, WBGene00091158, WBGene00091987, WBGene00091989, WBGene00092041, WBGene00092444, WBGene00092445, WBGene00096116, WBGene00097158, WBGene00098668, WBGene00100705, WBGene00100761, WBGene00101296, WBGene00102077, WBGene00105242, WBGene00105760, WBGene00106110, WBGene00106452, WBGene00108860, WBGene00108863, WBGene00110904, WBGene00110951, WBGene00112238, WBGene00113192, WBGene00115074, WBGene00117372, WBGene00118278, WBGene00118369
Conversion from APC/C:Cdc20 to APC/C:Cdh1 in late anaphase, and G2/M DNA replication checkpoint: WBGene00202886, WBGene00202632, WBGene00203192, WBGene00206217, WBGene00273542, WBGene00273763, WBGene00275108, WBGene00274434, WBGene00275558, WBGene00276965, WBGene00277436, WBGene00278286, WBGene00278698, WBGene00278713, WBGene00278456, WBGene00281252, WBGene00280374, WBGene00282574, WBGene00091158, WBGene00091987, WBGene00091989, WBGene00092041, WBGene00092445, WBGene00096116, WBGene00097158, WBGene00098668, WBGene00100761, WBGene00101296, WBGene00102077, WBGene00105242, WBGene00106110, WBGene00106452, WBGene00108860, WBGene00108863, WBGene00110904, WBGene00110951, WBGene00112238, WBGene00113192, WBGene00117372, WBGene00118278, WBGene00118369
Conversion from APC/C:Cdc20 to APC/C:Cdh1 in late anaphase, and Spindle checkpoint signaling: WBGene00202886, WBGene00202632, WBGene00203192, WBGene00273763, WBGene00275108, WBGene00275558, WBGene00276965, WBGene00277436, WBGene00278286, WBGene00278713, WBGene00281252, WBGene00280374, WBGene00282574, WBGene00091987, WBGene00091989, WBGene00092041, WBGene00092445, WBGene00096116, WBGene00097158, WBGene00098668, WBGene00100761, WBGene00101296, WBGene00106452, WBGene00108860, WBGene00108863, WBGene00110904, WBGene00110951, WBGene00112238, WBGene00113192, WBGene00118278, WBGene00118369
Conversion from APC/C:Cdc20 to APC/C:Cdh1 in late anaphase, and Spindle checkpoint signaling: WBGene00202886, WBGene00202632, WBGene00203192, WBGene00273763, WBGene00275108, WBGene00275558, WBGene00276965, WBGene00277436, WBGene00278286, WBGene00281252, WBGene00091987, WBGene00091989, WBGene00092445, WBGene00097158, WBGene00098668, WBGene00100761, WBGene00101296, WBGene00106452, WBGene00108860, WBGene00108863, WBGene00110904, WBGene00110951, WBGene00112238, WBGene00118278, WBGene00118369
Inactivation of APC/C via direct inhibition of the APC/C complex: WBGene00202632, WBGene00203192, WBGene00273763, WBGene00275108, WBGene00277436, WBGene00278286, WBGene00281252, WBGene00091987, WBGene00091989, WBGene00097158, WBGene00098668, WBGene00100761, WBGene00106452, WBGene00108863, WBGene00110904, WBGene00118278, WBGene00118369
Inactivation of APC/C via direct inhibition of the APC/C complex: WBGene00202632, WBGene00203192, WBGene00273763, WBGene00275108, WBGene00277436, WBGene00278286, WBGene00091987, WBGene00097158, WBGene00098668, WBGene00100761, WBGene00106452, WBGene00118278
Metaphase/anaphase transition of cell cycle, and Response to anoxia: WBGene00202632, WBGene00203192, WBGene00275108, WBGene00091987, WBGene00097158, WBGene00098668, WBGene00118278
Phosphorylation of the APC/C: WBGene00281252, WBGene00091989, WBGene00108863, WBGene00110904, WBGene00118369
Mixed, incl. Regulation of G1 to G0 transition, and Positive regulation of mitotic nuclear division: WBGene00202886, WBGene00275558, WBGene00276965, WBGene00101296, WBGene00112238
Mixed, incl. Nine Cysteines Domain of family 3 GPCR, and Alpha-tubulin binding: WBGene00278187, WBGene00279701, WBGene00091449, WBGene00092571, WBGene00108107
Mixed, incl. G2/M DNA replication checkpoint, and Protein-tyrosine phosphatase: WBGene00206217, WBGene00278698, WBGene00091158, WBGene00102077, WBGene00106110, WBGene00117372
Chromosome passenger complex, and Regulation of spindle organization: WBGene00278283, WBGene00278448, WBGene00280429, WBGene00091728, WBGene00107363, WBGene00111246
Cyclin-dependent protein kinase holoenzyme complex, and Skp1 family, dimerisation domain: WBGene00103051, WBGene00272241, WBGene00273188, WBGene00274892, WBGene00274886, WBGene00274891, WBGene00275871, WBGene00277522, WBGene00276804, WBGene00277969, WBGene00277366, WBGene00278321, WBGene00281159, WBGene00282622, WBGene00282620, WBGene00093042, WBGene00096249, WBGene00096549, WBGene00097595, WBGene00099191, WBGene00099358, WBGene00102056, WBGene00102095, WBGene00102744, WBGene00103360, WBGene00105274, WBGene00105524, WBGene00105685, WBGene00106759, WBGene00108254, WBGene00110722, WBGene00111361, WBGene00112452, WBGene00115822, WBGene00115947, WBGene00117278, WBGene00118654, WBGene00118655, WBGene00118732
Mixed, incl. Cyclin-dependent protein kinase holoenzyme complex, and Regulation of BACH1 activity: WBGene00272241, WBGene00273188, WBGene00274892, WBGene00274886, WBGene00274891, WBGene00275871, WBGene00277522, WBGene00276804, WBGene00277366, WBGene00278321, WBGene00281159, WBGene00282620, WBGene00096249, WBGene00096549, WBGene00097595, WBGene00099191, WBGene00099358, WBGene00102056, WBGene00102095, WBGene00102744, WBGene00103360, WBGene00105274, WBGene00105524, WBGene00106759, WBGene00108254, WBGene00110722, WBGene00111361, WBGene00112452, WBGene00115822, WBGene00115947, WBGene00117278, WBGene00118654, WBGene00118655, WBGene00118732
Cyclin-dependent protein kinase holoenzyme complex, and Skp1 family, dimerisation domain: WBGene00272241, WBGene00274892, WBGene00274886, WBGene00274891, WBGene00275871, WBGene00277522, WBGene00276804, WBGene00277366, WBGene00278321, WBGene00281159, WBGene00096249, WBGene00096549, WBGene00099191, WBGene00099358, WBGene00102056, WBGene00102744, WBGene00103360, WBGene00106759, WBGene00108254, WBGene00112452, WBGene00115822, WBGene00115947, WBGene00117278, WBGene00118654
Cyclin-dependent protein kinase holoenzyme complex, and Cyclin-dependent protein kinase activity: WBGene00272241, WBGene00274892, WBGene00274891, WBGene00275871, WBGene00277522, WBGene00278321, WBGene00281159, WBGene00096249, WBGene00096549, WBGene00099191, WBGene00099358, WBGene00102056, WBGene00102744, WBGene00106759, WBGene00108254, WBGene00115822, WBGene00115947, WBGene00117278, WBGene00118654
